Proline biosynthesis in Conexibacter woesei DSM 14684

Genome GCF_000025265.1 (Actinomycetota); 3 of 4 orthologous groups present.

- ProB, Glutamate 5-kinase (COG0263; EC 2.7.2.11): CWOE_RS13310 (WP_012934140.1, 363 aa)
- ProA, Gamma-glutamyl phosphate reductase (COG0014; EC 1.2.1.41): CWOE_RS13320 (WP_012934142.1, 424 aa)
- ProC, Pyrroline-5-carboxylate reductase (COG0345; EC 1.5.1.2): CWOE_RS17590 (WP_268869586.1, 253 aa)
Not found in this genome: OCDMu (COG2423)
